D-Amino acid metabolism - Chryseobacterium bernardetii
KEGG pathway cben00470
Organism: Chryseobacterium bernardetii (Prokaryotes > Bacteria > Bacteroidota > Chryseobacterium)
Derived from the reference map by orthology, which does not show that the pathway is active here.
Class: Metabolism > Metabolism of other amino acids

Hydroxyproline degradation, trans-4-hydroxy-L-proline => 2-oxoglutarate (module M00948, partly present)
(1) Hydroxyproline <=> cis-4-Hydroxy-D-proline (R03296, EC 5.1.1.8). Catalysed by 4-hydroxyproline epimerase: EG339_18310.
(2) cis-4-Hydroxy-D-proline => 1-Pyrroline-4-hydroxy-2-carboxylate. Reaction R11428. No gene is listed for this step.
(3) 1-Pyrroline-4-hydroxy-2-carboxylate => 2,5-Dioxopentanoate. 1-Pyrroline-4-hydroxy-2-carboxylate + H2O <=> 2,5-Dioxopentanoate + Ammonia (R02280, EC 3.5.4.22). Catalysed by 1-pyrroline-4-hydroxy-2-carboxylate deaminase: EG339_18300.
(4) 2,5-Dioxopentanoate => 2-Oxoglutarate. 2,5-Dioxopentanoate + NADP+ + H2O <=> 2-Oxoglutarate + NADPH + H+ (R00264, EC 1.2.1.26). Catalysed by 2,5-dioxopentanoate dehydrogenase: EG339_18305.

Further reactions
  L-Alanine <=> D-Alanine (R00401, EC 5.1.1.1). Catalysed by Alr-MurF fusion protein: EG339_05555.
  D-Alanine => D-Alanyl-D-alanine. ATP + 2 D-Alanine <=> ADP + Orthophosphate + D-Alanyl-D-alanine (R01150, EC 6.3.2.4). Catalysed by D-alanine-D-alanine ligase: EG339_09085.
  D-Glutamine => D-Glutamate. D-Glutamine + H2O <=> D-Glutamate + Ammonia (R01579, EC 3.5.1.2). Catalysed by glutaminase: glsA (EG339_22305).
  D-Glutamate => UDP-N-acetylmuramoyl-L-alanyl-D-glutamate. ATP + UDP-N-acetylmuramoyl-L-alanine + D-Glutamate <=> ADP + Orthophosphate + UDP-N-acetylmuramoyl-L-alanyl-D-glutamate (R02783, EC 6.3.2.9). Catalysed by UDP-N-acetylmuramoylalanine--D-glutamate ligase: murD (EG339_05140).
  L-Glutamate <=> D-Glutamate (R00260, EC 5.1.1.3). Catalysed by glutamate racemase: EG339_09115.
  D-Phenylalanine => Phenylpyruvate. D-Phenylalanine + H2O + Quinone <=> Phenylpyruvate + Ammonia + Hydroquinone (R01374, EC 1.4.5.1). Catalysed by D-amino-acid dehydrogenase: EG339_18315.
  LL-2,6-Diaminoheptanedioate <=> meso-2,6-Diaminoheptanedioate (R02735, EC 5.1.1.7). Catalysed by diaminopimelate epimerase: EG339_14730.
  meso-2,6-Diaminoheptanedioate => L-Lysine. meso-2,6-Diaminoheptanedioate <=> L-Lysine + CO2 (R00451, EC 4.1.1.20). Catalysed by diaminopimelate decarboxylase: lysA (EG339_04770).
